Hypericibacter-adhaerens (paromita98/RECONSTRUCTION-OF-GENOME-SCALE-METABOLIC-MODEL): cardiolipin biosynthesis III
Organism: Hypericibacter adhaerens
33 reactions.

reaction | equation | compartment | EC | gene rule | PMID
CDPdiacylglycerol:sn-glycerol-3-phosphate 3-phosphatidyltransferase | Glycerol-3-phosphate + CDP-diacylglycerol ⇌ CMP + Phosphatidylglycerophosphate | cytosol | 2.7.8.5 | - | -
Phosphatidylglycerophosphate phosphohydrolase | H2O + Phosphatidylglycerophosphate → Phosphate + H+ + Phosphatidylglycerol | cytosol | 3.1.3.27 | - | -
Phosphatidylglycerol phosphate phosphatase (Ecoli) | H2O + Phosphatidylglycerophosphate → Phosphate + H+ + Phospatidylglycerol (Ecoli) | cytosol | 3.1.3.27 | - | -
Phosphatidylglycerol synthase (n-C12:0) | Glycerol-3-phosphate + CDP-1,2-didodecanoylglycerol → CMP + Phosphatidylglycerophosphate didodecanoyl | cytosol | 2.7.8.5 | - | -
phosphatidylglycerol phosphate phosphatase (n-C14:0) | H2O + Phosphatidylglycerophosphate didodecanoyl → Phosphate + H+ + Phosphatidylglycerol didodecanoyl | cytosol | 3.1.3.27 | - | -
Phosphatidylglycerol synthase (n-C14:0) | Glycerol-3-phosphate + CDP-1,2-ditetradecanoylglycerol → CMP + Phosphatidylglycerophosphate ditetradecanoyl | cytosol | 2.7.8.5 | - | -
phosphatidylglycerol phosphate phosphatase (n-C14:0) | H2O + Phosphatidylglycerophosphate ditetradecanoyl → Phosphate + H+ + Phosphatidylglycerol ditetradecanoyl | cytosol | 3.1.3.27 | - | -
Phosphatidylglycerol synthase (n-C14:1) | Glycerol-3-phosphate + CDP-1,2-ditetradec-7-enoylglycerol → CMP + Phosphatidylglycerophosphate ditetradec-7-enoyl | cytosol | 2.7.8.5 | - | -
phosphatidylglycerol phosphate phosphatase (n-C14:1) | H2O + Phosphatidylglycerophosphate ditetradec-7-enoyl → Phosphate + H+ + Phosphatidylglycerol ditetradec-7-enoyl | cytosol | 3.1.3.27 | - | -
Phosphatidylglycerol synthase (n-C16:0) | Glycerol-3-phosphate + CDP-1,2-dihexadecanoylglycerol → CMP + Phosphatidylglycerophosphate dihexadecanoyl | cytosol | 2.7.8.5 | - | -
phosphatidylglycerol phosphate phosphatase (n-C16:0) | H2O + Phosphatidylglycerophosphate dihexadecanoyl → Phosphate + H+ + Phosphatidylglycerol dihexadecanoyl | cytosol | 3.1.3.27 | - | -
Phosphatidylglycerol synthase (n-C16:1) | Glycerol-3-phosphate + CDP-1,2-dihexadec-9-enoylglycerol → CMP + Phosphatidylglycerophosphate dihexadec-9-enoyl | cytosol | 2.7.8.5 | - | -
phosphatidylglycerol phosphate phosphatase (n-C16:1) | H2O + Phosphatidylglycerophosphate dihexadec-9-enoyl → Phosphate + H+ + Phosphatidylglycerol dihexadec-9-enoyl | cytosol | 3.1.3.27 | - | -
Phosphatidylglycerol synthase (n-C18:0) | Glycerol-3-phosphate + CDP-1,2-dioctadecanoylglycerol → CMP + Phosphatidylglycerophosphate dioctadecanoyl | cytosol | 2.7.8.5 | - | -
phosphatidylglycerol phosphate phosphatase (n-C18:0) | H2O + Phosphatidylglycerophosphate dioctadecanoyl → Phosphate + H+ + Phosphatidylglycerol dioctadecanoyl | cytosol | 3.1.3.27 | - | -
Phosphatidylglycerol synthase (n-C18:1) | Glycerol-3-phosphate + CDP-1,2-dioctadec-11-enoylglycerol → CMP + Phosphatidylglycerophosphate dioctadec-11-enoyl | cytosol | 2.7.8.5 | - | -
phosphatidylglycerol phosphate phosphatase (n-C18:1) | H2O + Phosphatidylglycerophosphate dioctadec-11-enoyl → Phosphate + H+ + Phosphatidylglycerol dioctadec-11-enoyl | cytosol | 3.1.3.27 | - | -
isoheptadecanoyl-CDPdiacylglycerol:sn-glycerol-3-phosphate 3-phosphatidyltransferase | Glycerol-3-phosphate + CDP-1,2-diisoheptadecanoylglycerol ⇌ CMP + Diisoheptadecanoylphosphatidylglycerophosphate | cytosol | 2.7.8.5 | - | -
isoheptadecanoyl-Phosphatidylglycerophosphate phosphohydrolase | H2O + Diisoheptadecanoylphosphatidylglycerophosphate → Phosphate + H+ + Diisoheptadecanoylphosphatidylglycerol | cytosol | 3.1.3.27 | - | -
anteisoheptadecanoyl-CDPdiacylglycerol:sn-glycerol-3-phosphate 3-phosphatidyltransferase | Glycerol-3-phosphate + CDP-1,2-dianteisoheptadecanoylglycerol ⇌ CMP + Dianteisoheptadecanoylphosphatidylglycerophosphate | cytosol | 2.7.8.5 | - | -
anteisoheptadecanoyl-Phosphatidylglycerophosphate phosphohydrolase | H2O + Dianteisoheptadecanoylphosphatidylglycerophosphate → Phosphate + H+ + Dianteisoheptadecanoylphosphatidylglycerol | cytosol | 3.1.3.27 | - | -
isotetradecanoyl-CDPdiacylglycerol:sn-glycerol-3-phosphate 3-phosphatidyltransferase | Glycerol-3-phosphate + CDP-1,2-diisotetradecanoylglycerol ⇌ CMP + Diisotetradecanoylphosphatidylglycerophosphate | cytosol | 2.7.8.5 | - | -
isotetradecanoyl-Phosphatidylglycerophosphate phosphohydrolase | H2O + Diisotetradecanoylphosphatidylglycerophosphate → Phosphate + H+ + Diisotetradecanoylphosphatidylglycerol | cytosol | 3.1.3.27 | - | -
isopentadecanoyl-CDPdiacylglycerol:sn-glycerol-3-phosphate 3-phosphatidyltransferase | Glycerol-3-phosphate + CDP-1,2-diisopentadecanoylglycerol ⇌ CMP + Diisopentadecanoylphosphatidylglycerophosphate | cytosol | 2.7.8.5 | - | -
isopentadecanoyl-Phosphatidylglycerophosphate phosphohydrolase | H2O + Diisopentadecanoylphosphatidylglycerophosphate → Phosphate + H+ + Diisopentadecanoylphosphatidylglycerol | cytosol | 3.1.3.27 | - | -
anteisopentadecanoyl-CDPdiacylglycerol:sn-glycerol-3-phosphate 3-phosphatidyltransferase | Glycerol-3-phosphate + CDP-1,2-dianteisopentadecanoylglycerol ⇌ CMP + Dianteisopentadecanoylphosphatidylglycerophosphate | cytosol | 2.7.8.5 | - | -
anteisopentadecanoyl-Phosphatidylglycerophosphate phosphohydrolase | H2O + Dianteisopentadecanoylphosphatidylglycerophosphate → Phosphate + H+ + Dianteisopentadecanoylphosphatidylglycerol | cytosol | 3.1.3.27 | - | -
isohexadecanoyl-CDPdiacylglycerol:sn-glycerol-3-phosphate 3-phosphatidyltransferase | Glycerol-3-phosphate + CDP-1,2-diisohexadecanoylglycerol ⇌ CMP + Diisohexadecanoylphosphatidylglycerophosphate | cytosol | 2.7.8.5 | - | -
isohexadecanoyl-Phosphatidylglycerophosphate phosphohydrolase | H2O + Diisohexadecanoylphosphatidylglycerophosphate → Phosphate + H+ + Diisohexadecanoylphosphatidylglycerol | cytosol | 3.1.3.27 | - | -
PGP phosphatase | H2O + phosphatidylglycerolphosphate (1-oleoyl, 2-palmitoyl) → Phosphate + (2S)-2,3-dihydroxypropyl (2R)-2-(hexadecanoyloxy)-3-[(9Z)-octadec-9-enoyloxy]propyl phosphate | cytosol | 3.1.3.27 | - | -
phosphatidylglycerol phosphatase | H2O + phosphatidylglycerolphosphate (1,2-di-stearoyl) → Phosphate + phosphatidylglycerol (dioctadecanoyl, n-C18:0) | cytosol | 3.1.3.27 | - | -
phosphatidylglycerol phosphatase | H2O + 1,2-dipalmitoyl-phosphatidylglycerol-phosphate → Phosphate + (2R)-2,3-bis(hexadecanoyloxy)propyl (2S)-2,3-dihydroxypropyl phosphate | cytosol | 3.1.3.27 | - | -
phosphatidylglycerol phosphatase | H2O + Phosphatidylglycerophosphate (dihexadec-9-enoyl, n-C16:1) → Phosphate + phosphatidylglycerol (dihexadec-9-enoyl, n-C16:1) | cytosol | 3.1.3.27 | - | -